Organism: Spirodela polyrhiza
Source: MapMan bin assignment (MapMan store resource 545)

Genes assigned to this bin (1):
- spipo3g0079100

MapMan bin: RNA processing > mRNA silencing > transacting siRNA pathway > DRB4-DRB7.1 dsRNA-binding regulator complex > component DRB4
Identifier: 16.5.1.5.1
Parent bin: RNA processing > mRNA silencing > transacting siRNA pathway > DRB4-DRB7.1 dsRNA-binding regulator complex
